beta-Alanine metabolism in Aneurinibacillus sp. XH2
Subsystem of KBase model GCF_001439585.2, a genome-scale metabolic model of Aneurinibacillus sp. XH2. It holds 5 reactions and 17 genes.
The model file names no subsystems; reactions are grouped by the subsystem or pathway that their identifiers have in BiGG, VMH, KEGG or MetaCyc, so a group may be only a fragment of its pathway.

- NAD + CoA + 3-Oxopropanoate <-> NADH + CO2 + Acetyl-CoA in the cytosol. 3-Oxopropanoate:NAD+ oxidoreductase (decarboxylating, CoA-acetylating) (EC 1.2.1.18, 1.2.1.27), encoded by ACH33_RS08460.
- 3-Hydroxypropanoyl-CoA <-> H2O + Acrylyl-CoA in the cytosol. 3-Hydroxypropionyl-CoA hydro-lyase (EC 4.2.1.116, 4.2.1.17), encoded by ACH33_RS00895 and ACH33_RS00110 and ACH33_RS08100 and ACH33_RS17255 and ACH33_RS08105 and ACH33_RS08090 and ACH33_RS06630 and ACH33_RS03765.
- L-Aspartate + H+ -> CO2 + beta-Alanine in the cytosol. L-aspartate 1-carboxy-lyase (beta-alanine-forming) (EC 4.1.1.11, 4.1.1.15), encoded by ACH33_RS12180.
- NADH + 2 H+ + beta-Alanine <-> H2O + NAD + 3-Aminopropanal in the cytosol. 3-aminopropanal:NAD+ oxidoreductase (EC 1.2.1.-, 1.2.1.19, 1.2.1.3), encoded by ACH33_RS08155 and ACH33_RS04660 and ACH33_RS09650 and ACH33_RS13105 and ACH33_RS15575 and ACH33_RS17060.
- ATP + beta-Alanine + Pantoate -> PPi + AMP + 2 H+ + PAN in the cytosol. (R)-Pantoate:beta-alanine ligase (AMP-forming) (EC 6.3.2.1), encoded by ACH33_RS12185.